Organism: Falsibacillus albus. Proteins placed by automatic annotation (unreviewed entries).

Sub-pathway: L-glutamate from L-proline
Step 1 of 2: proline dehydrogenase (EC 1.5.5.2). Genes: D9X91_05540 (A0A3L7K2K0)
  L-proline + a quinone = (S)-1-pyrroline-5-carboxylate + a quinol + H(+) [RHEA:23784]

Pathway: L-proline degradation into L-glutamate (amino-acid degradation) in Falsibacillus albus.
